NAD(+) biosynthesis in Paenibacillus albus

Class: Cofactor biosynthesis. Proteins placed by automatic annotation (unreviewed entries).

Sub-pathway: iminoaspartate from L-aspartate (oxidase route)
Step 1 of 1: L-aspartate oxidase (EC 1.4.3.16). Genes: nadB (EJC50_04025, A0A3Q8X2W1)
  L-aspartate + O2 = iminosuccinate + H2O2 [RHEA:25876]

Sub-pathway: nicotinate D-ribonucleotide from nicotinate
Step 1 of 1: nicotinate phosphoribosyltransferase (EC 6.3.4.21). Genes: EJC50_07960 (A0A3S9A1Q5)
  5-phospho-alpha-D-ribose 1-diphosphate + nicotinate + ATP + H2O = nicotinate beta-D-ribonucleotide + ADP + phosphate + diphosphate [RHEA:36163]

Sub-pathway: quinolinate from L-kynurenine
Step 2 of 3: kynureninase (EC 3.7.1.3). Genes: kynU (EJC50_07825, A0A3S9A1I5)
  3-hydroxy-L-kynurenine + H2O = 3-hydroxyanthranilate + L-alanine + H(+) [RHEA:25143]
  L-kynurenine + H2O = anthranilate + L-alanine + H(+) [RHEA:16813]

Sub-pathway: quinolinate from iminoaspartate
Step 1 of 1: quinolinate synthase (EC 2.5.1.72). Genes: nadA (EJC50_04020, A0A3Q8X4T9)
  iminosuccinate + dihydroxyacetone phosphate = quinolinate + phosphate + 2 H2O + H(+) [RHEA:25888]

Sub-pathway: nicotinate D-ribonucleotide from quinolinate
Step 1 of 1: nicotinate-nucleotide diphosphorylase (carboxylating) (EC 2.4.2.19). Genes: nadC (EJC50_04030, A0A3Q8X2E6)
  nicotinate beta-D-ribonucleotide + CO2 + diphosphate = quinolinate + 5-phospho-alpha-D-ribose 1-diphosphate + 2 H(+) [RHEA:12733]

Sub-pathway: deamido-NAD(+) from nicotinate D-ribonucleotide
Step 1 of 1: nicotinate-nucleotide adenylyltransferase (EC 2.7.7.18). Genes: nadD (EJC50_12495, A0A3Q8X9M3)
  nicotinate beta-D-ribonucleotide + ATP + H(+) = deamido-NAD(+) + diphosphate [RHEA:22860]

Sub-pathway: NAD(+) from deamido-NAD(+) (ammonia route)
Step 1 of 1: NAD(+) synthase (EC 6.3.1.5). Genes: nadE (EJC50_09745, A0A3Q8X3Y6), nadE (EJC50_07955, A0A3Q8XAW1)
  deamido-NAD(+) + NH4(+) + ATP = AMP + diphosphate + NAD(+) + H(+) [RHEA:21188]
